Pathway: Indole alkaloid biosynthesis - Populus alba (white poplar)
KEGG pathway palz00901
Organism: Populus alba (white poplar) (Eukaryotes > Plants > Eudicots > Willow family)
Genes are placed on KEGG's reference pathway by orthology. The organism may not use every step.
Class: Metabolism > Biosynthesis of other secondary metabolites

Reactions
  L-Tryptophan => Tryptamine. L-Tryptophan <=> Tryptamine + CO2 (R00685, EC 4.1.1.105, 4.1.1.28). Catalysed by aromatic-L-amino-acid/L-tryptophan decarboxylase: 118036529, 118037453, 118047365, 118050027, 118053337.
